Organism: Candidatus Nanohalobium constans, genome GCF_009617975.1 (Other_Archaea); 9 of 16 orthologous groups of one pathway present.

- RpoA, DNA-directed RNA polymerase, alpha subunit/40 kD subunit (COG0202): LC1Nh_RS05450 (WP_217907029.1, 190 aa)
- RpoB, DNA-directed RNA polymerase, beta subunit/140 kD subunit (COG0085): LC1Nh_RS04495 (WP_153550513.1, 485 aa), LC1Nh_RS04500 (WP_153550514.1, 599 aa)
- RpoC, DNA-directed RNA polymerase, beta' subunit/160 kD subunit (COG0086): LC1Nh_RS04505 (WP_153550515.1, 827 aa), LC1Nh_RS04510 (WP_153550516.1, 371 aa)
- RpoZ, DNA-directed RNA polymerase, subunit K/omega (COG1758): LC1Nh_RS01425 (WP_153549924.1, 55 aa)
- RPB5, DNA-directed RNA polymerase, subunit H, RpoH/RPB5 (COG2012): LC1Nh_RS04490 (WP_153550512.1, 78 aa)
- RPB7, DNA-directed RNA polymerase, subunit E'/Rpb7 (COG1095): LC1Nh_RS03945 (WP_153550405.1, 193 aa)
- RPB9, DNA-directed RNA polymerase, subunit M/Transcription elongation factor TFIIS (COG1594): LC1Nh_RS01510 (WP_153549941.1, 110 aa)
- RPB11, DNA-directed RNA polymerase, subunit L/RPAC2 (COG1761): LC1Nh_RS01530 (WP_153549945.1, 80 aa)
- RPC10, DNA-directed RNA polymerase, subunit RPC12/RpoP, contains C4-type Zn-finger (COG1996): LC1Nh_RS02835 (WP_153550199.1, 45 aa)
Not found in this genome: RpoD (COG0568), RpoE (COG1595), RpoE (COG3343), RpoEps (COG5503), RpoF (COG1460), RpoN (COG1508), FliA (COG1191)

Pathway or system: RNA polymerase.
